MapMan bin: Photosynthesis > photophosphorylation > photosystem I > PS-I complex > component PsaL
Species: Salvia bowleyana
Database: MapMan bin assignment (PLAZA 5.0)
Identifier: 1.1.4.2.12
Parent bin: Photosynthesis > photophosphorylation > photosystem I > PS-I complex

Genes assigned to this bin (1):
- SalBow3G3798
